Enterobacter hormaechei subsp. steigerwaltii BD-50-Eh
=====================================================

Carbohydrate-active enzymes of this genome, by CAZy family (locus or protein name [GenBank protein]).
Taxonomy ID: 299766
Lineage: cellular organisms; Bacteria; Pseudomonadati; Pseudomonadota; Gammaproteobacteria; Enterobacterales; Enterobacteriaceae; Enterobacter; Enterobacter cloacae complex; Enterobacter hormaechei
Glycoside Hydrolases (GH) in 78 proteins; GlycosylTransferases (GT) in 47 proteins; Polysaccharide Lyases (PL) in 1 proteins; Carbohydrate Esterases (CE) in 6 proteins; Auxiliary Activitys (AA) in 1 proteins; Carbohydrate-Binding Modules (CBM) in 14 proteins

GH1 (6): IE977_18475 (BglA) [QPD70293.1]; IE977_16555 [QPD69933.1]; IE977_17570 [QPD70122.1]; IE977_07250 [QPD72460.1]; IE977_18090 [QPD70221.1]; IE977_00230 [QPD71172.1]
GH2 (3): IE977_19175 (LacZ) [QPD70413.1]; IE977_05315 [QPD72106.1]; IE977_16395 (EbgA) [QPD69904.1]
GH3 (3): IE977_08980 (NagZ) [QPD72781.1]; IE977_15335 (BglX) [QPD69707.1]; IE977_09640 [QPD72905.1]
GH4 (4): IE977_16830 [QPD69988.1]; IE977_00100 [QPD71149.1]; IE977_05065 [QPD72059.1]; IE977_09440 [QPD72868.1]
GH5 (1): IE977_02965 [QPD71666.1]
GH8 (1): IE977_21915 (BcsZ) [QPD73422.1]
GH13 (7): IE977_02690 (TreC) [QPD71617.1]; IE977_01940 [QPD71478.1]; IE977_11335 (TreY) [QPD73214.1]; IE977_13960 (AmyA) [QPD69459.1]; IE977_12035 [QPD69109.1]; IE977_18235 [QPD70250.1]; IE977_22050 [QPD70942.1]
GH18 (1): IE977_09250 [QPD72831.1]
GH18+CBM5+CBM5 (1): IE977_07635 [QPD72535.1]
GH19 (1): IE977_08075 [QPD72620.1]
GH19+CBM73 (1): IE977_07645 [QPD72537.1]
GH20 (1): IE977_02710 [QPD71620.1]
GH23 (5): IE977_12815 (EmtA) [QPD69253.1]; IE977_03430 (SltY) [QPD71752.1]; IE977_18815 (MltC) [QPD73399.1]; IE977_16965 (MltF) [QPD70013.1]; IE977_07640 (IagB) [QPD72536.1]
GH23+CBM50+CBM50 (1): IE977_04480 (MltD) [QPD71950.1]
GH24 (2): IE977_19645 [QPD70499.1]; IE977_21845 (fragment) [QPD70910.1]
GH28 (1): IE977_11265 [QPD73203.1]
GH31 (4): IE977_09200 [QPD72821.1]; IE977_00525 (YicI) [QPD71227.1]; IE977_07275 [QPD72465.1]; IE977_22730 [QPD71067.1]
GH32 (1): IE977_11425 [QPD73230.1]
GH36 (2): IE977_22595 [QPD71040.1]; IE977_20115 [QPD70588.1]
GH37 (2): IE977_21830 [QPD70907.1]; IE977_12800 [QPD69250.1]
GH38 (2): IE977_06745 (MngB) [QPD72371.1]; IE977_02670 [QPD71614.1]
GH43 (1): IE977_03960 [QPD71855.1]
GH43+CBM91 (1): IE977_02790 [QPD71634.1]
GH63 (1): IE977_16415 (YgjK) [QPD69908.1]
GH65 (1): IE977_12000 [QPD69103.1]
GH73 (2): IE977_22045 [QPD70941.1]; IE977_08845 (FlgJ) [QPD72756.1]
GH77 (1): IE977_21365 (MalQ) [QPD70819.1]
GH88 (1): IE977_19310 [QPD70435.1]
GH102 (1): IE977_17960 (MltA) [QPD70198.1]
GH103 (1): IE977_17490 (MltB) [QPD70106.1]
GH105 (1): IE977_13510 [QPD73354.1]
GH108 (3): IE977_12645 (TssI) [QPD69224.1]; IE977_14140 [QPD69493.1]; IE977_13350 [QPD69353.1]
GH127 (1): IE977_22120 [QPD70956.1]
GH154 (1): IE977_19320 [QPD70437.1]
GH186 (2): IE977_08690 (MdoG) [QPD72727.1]; IE977_10985 [QPD73150.1]
GHnc (4): IE977_25730 [QPD73878.1]; IE977_17795 [QPD70166.1]; IE977_24410 [QPD73509.1]; IE977_08930 (YceG) [QPD72773.1]
GT1 (1): IE977_07230 (IroB) [QPD72457.1]
GT2 (12): IE977_05770 [QPD72193.1]; IE977_21670 [QPD70879.1]; IE977_00755 [QPD71270.1]; IE977_14950 (WcaA) [QPD69633.1]; IE977_13985 [QPD69464.1]; IE977_18925 (PgaC) [QPD70374.1]; IE977_00680 [QPD71256.1]; IE977_21745 (ArnC) [QPD73420.1]; IE977_14930 (WcaE) [QPD69629.1]; IE977_00670 [QPD71254.1]; IE977_08695 (MdoH) [QPD72728.1]; IE977_00710 [QPD71262.1]
GT4 (9): IE977_14845 [QPD69613.1]; IE977_00685 [QPD71257.1]; IE977_14830 [QPD69610.1]; IE977_14825 [QPD69609.1]; IE977_14905 (WcaI) [QPD69625.1]; IE977_00690 [QPD71258.1]; IE977_14840 [QPD69612.1]; IE977_00750 [QPD71269.1]; IE977_14875 (WcaL) [QPD69619.1]
GT5 (1): IE977_21405 (GlgA) [QPD73417.1]
GT9 (3): IE977_00720 (RfaC) [QPD71264.1]; IE977_00695 (RfaQ) [QPD71259.1]; IE977_00725 (RfaF) [QPD71265.1]
GT17 (1): IE977_10475 [QPD73056.1]
GT19 (1): IE977_04330 (LpxB) [QPD71926.1]
GT20 (1): IE977_13630 (OtsA) [QPD69402.1]
GT26 (1): IE977_00875 (RffM) [QPD71293.1]
GT28 (1): IE977_03860 (MurG) [QPD71836.1]
GT30 (1): IE977_00675 (WaaA) [QPD71255.1]
GT35 (2): IE977_21370 (MalP) [QPD70820.1]; IE977_21400 (GlgP) [QPD70826.1]
GT51 (4): IE977_16815 (PbpC) [QPD69985.1]; IE977_04155 (MrcB) [QPD71891.1]; IE977_21275 (MrcA) [QPD70802.1]; IE977_20435 (MtgA) [QPD70648.1]
GT56 (1): IE977_00865 [QPD71291.1]
GT83 (1): IE977_21730 (ArnT) [QPD70889.1]
GT119 (2): IE977_03855 (FtsW) [QPD71835.1]; IE977_06400 (MrdB) [QPD72313.1]
GT120 (1): IE977_00870 (WzyE) [QPD71292.1]
GT121 (1): IE977_00705 [QPD71261.1]
GTnc (3): IE977_08095 [QPD72623.1]; IE977_13335 [QPD69350.1]; IE977_14940 (WcaC) [QPD69631.1]
PL22 (1): IE977_18165 [QPD70236.1]
CE4+GH153 (1): IE977_18920 (PgaB) [QPD70373.1]
CE8 (1): IE977_06920 [QPD72399.1]
CE9 (2): IE977_06550 (NagA) [QPD72335.1]; IE977_20090 (NagA) [QPD70583.1]
CE11 (1): IE977_03890 (LpxC) [QPD71842.1]
CEnc (1): IE977_09445 (ChbG) [QPD72869.1]
AA10+CBM73 (1): IE977_02715 (GbpA) [QPD71621.1]
CBM34+GH13 (1): IE977_04935 (MalZ) [QPD72033.1]
CBM48+GH13 (3): IE977_11340 (TreZ) [QPD73215.1]; IE977_21415 (GlgX) [QPD70828.1]; IE977_11330 (GlgX) [QPD73213.1]
CBM50 (4): IE977_18410 [QPD70281.1]; IE977_13150 (MepM) [QPD69316.1]; IE977_19305 (LysM) [QPD70434.1]; IE977_17710 (NlpD) [QPD70149.1]
CBMnc+GH13 (1): IE977_21420 (GlgB) [QPD70829.1]